violaxanthin, antheraxanthin and zeaxanthin interconversion

Organism: Camellia sinensis
Source: TeaCyc enzyme list, placed on PMN pathways by enzyme name (computationally predicted pathway/genome database)

Steps:
1. H+ + antheraxanthin + L-ascorbate => zeaxanthin + dehydroascorbate + H2O (EC 1.10.99.3; RXN-7985)
   enzyme: Violaxanthin de-epoxidase, encoded by CSS0006565, CSS0012231, CSS0039030
   follows step 2
2. zeaxanthin + 2 reduced ferredoxin [iron-sulfur] cluster + 2 H+ + dioxygen => antheraxanthin + 2 oxidized ferredoxin [iron-sulfur] cluster + H2O (EC 1.14.13.90; RXN-7978)
   enzyme: Zeaxanthin epoxidase, encoded by CSS0041624, CSS0022842, CSS0024406, CSS0030532, CSS0031288, CSS0014161
3. H+ + violaxanthin + L-ascorbate => antheraxanthin + dehydroascorbate + H2O (EC 1.10.99.3; RXN-7984)
   enzyme: Violaxanthin de-epoxidase, encoded by CSS0006565, CSS0012231, CSS0039030
   follows step 4
4. antheraxanthin + 2 reduced ferredoxin [iron-sulfur] cluster + 2 H+ + dioxygen => violaxanthin + 2 oxidized ferredoxin [iron-sulfur] cluster + H2O (EC 1.14.13.90; RXN-7979)
   no enzyme is linked to this step in the database
   follows step 2

Genes (9): CSS0006565, CSS0012231, CSS0039030, CSS0041624, CSS0022842, CSS0024406, CSS0030532, CSS0031288, CSS0014161

Identifier: PWY-5945
Synonyms: xanthophyll cycle; VAZ cycle; violaxanthin, antheraxanthin and zeaxanthin cycle
Pathway class: C40 Carotenoid Biosynthesis; Metabolite Interconversion
Part of: superpathway of carotenoid biosynthesis in plants
Evidence in the reference record: computational, experimental
References: PMID 12237386

Summary (from the reference record of this pathway):
General information: Carotenoids with cyclic ends are integral constituents of plants, algae and cyanobacteria photosynthetic reaction centers. Animals, including humans, cannot synthesize carotenoids, although they are an essential source of retinoids and vitamin A. These isoprenoids pigments are lipid-soluble and are involved in a variety of functions including: protection against photooxidative stress through energy-dissipation of excess light absorbed by the antenna pigments; light-harvest for photosynthesis; the prominent lutein, as well as zeaxanthin, are involved in the reduction of cataract and macular degeneration; others are exploited as coloring agents in flowers and fruits to attract pollinators (and in industry as food colorant) and agents of seed dispersal; finally they are precursors for the plant growth hormone abscisic acid and vitamin A (for a succinct review of the applications of carotenoids, see [PMID 15012246]). Carotenoids are C40 isoprenoids which consist of eight isoprene units and can be divided in two major groups: carotene and xanthophylls. Carotenes are linear or cyclized hydrocarbons such as lycopene, α-carotene and β-carotene. Xanthophylls are oxygenated derivatives (epoxy, keto or hydroxyl groups) of carotenes; for example: lutein, zeaxanthin. The carotenoid composition varies from species to species; the concentration and composition of xanthophylls are affected by light intensity and the accumulation of specific carotenoids in fruit and flower chromoplasts is a highly, developmentally regulated process [PMID 12232210, 8485401]. Important carotenoids variations are observed during fruit ripening (for review, see [PMID 10205893]). Higher plant chloroplasts typically accumulate lutein, β-carotene, violaxanthin and neoxanthin in the thylakoid membrane-bound photosystems [PMID 1885603]. β-Carotene is generally found in the reaction center where it plays a critical photoprotective role by quenching triplet chlorophyll and singlet oxygen, and can undergo rapid degradation during photooxidation. Adjacent to the reaction centers, in the core complex proteins, β-carotene and lutein can be found [PMID 1885603, 8444169]. Finally, the surrounding antenna complexes contain xanthophylls (lutein, violaxanthin and neoxanthin) [PMID 1885603, 8444169]. In the chromoplasts of ripening fruits and flower petals, and in the chloroplasts of senescing leaves, the carotenoids are found in membranes or in oil bodies or other structures within the stroma. This pathway: The epoxidation reaction of the xanthophyll cycle consists of the conversion of zeaxanthin to antheraxanthin and violaxanthin and is carried out by the zeaxanthin epoxidase. The isolated cDNA for this enzyme from tobacco was used to identify potential epoxidases of other plants. It has been demonstrated that in Arabidopsis plants defective in osmotic stress-regulated gene induction the LOS6/ABA1 gene encodes a zeaxanthin epoxidase that functions in ABA biosynthesis [PMID 11779861].
